Carbohydrate-active enzymes of one genome, by CAZy family (locus or protein name [GenBank protein]).
Glycoside Hydrolases (GH) in 15 proteins; GlycosylTransferases (GT) in 40 proteins; Polysaccharide Lyases (PL) in 1 proteins; Carbohydrate Esterases (CE) in 4 proteins; Carbohydrate-Binding Modules (CBM) in 5 proteins

GH3 (1): V5734_09940 [XBC65554.1]
GH13 (1): V5734_18105 [XBC62929.1]
GH23 (4): V5734_16535 [XBC62649.1]; V5734_11710 [XBC61760.1]; V5734_18495 [XBC63006.1]; V5734_04875 [XBC64323.1]
GH25 (1): V5734_06205 [XBC64576.1]
GH43 (1): V5734_19990 [XBC63287.1]
GH102 (1): V5734_01165 [XBC63639.1]
GH103 (2): V5734_02795 [XBC63943.1]; V5734_04920 [XBC64329.1]
GH108 (1): V5734_09595 [XBC65219.1]
GHnc (1): V5734_21145 [XBC63505.1]
GT2 (11): V5734_21310 [XBC63535.1]; V5734_06090 [XBC64555.1]; V5734_10980 [XBC65477.1]; V5734_14435 [XBC62255.1]; V5734_10590 [XBC65412.1]; V5734_05785 [XBC64495.1]; V5734_19320 [XBC63162.1]; V5734_05790 [XBC64496.1]; V5734_21375 [XBC63548.1]; V5734_05245 [XBC64391.1]; V5734_06120 (fragment) [XBC64561.1]
GT4 (8): V5734_04320 (fragment) [XBC64214.1]; V5734_06115 [XBC64560.1]; V5734_19755 [XBC63243.1]; V5734_05815 [XBC64501.1]; V5734_13535 [XBC62086.1]; V5734_21365 [XBC63546.1]; V5734_21275 [XBC63528.1]; V5734_13540 [XBC62087.1]
GT5 (1): V5734_18095 (GlgA) [XBC62928.1]
GT14 (2): V5734_17460 [XBC62809.1]; V5734_01620 [XBC65648.1]
GT19 (1): V5734_13205 (LpxB) [XBC62022.1]
GT25 (1): V5734_08320 [XBC64981.1]
GT28 (1): V5734_15210 [XBC62399.1]
GT30 (2): V5734_18225 [XBC62953.1]; V5734_02665 [XBC63918.1]
GT32 (2): V5734_09040 [XBC65115.1]; V5734_02575 [XBC63902.1]
GT35 (1): V5734_18080 [XBC62925.1]
GT51 (4): V5734_01845 (MtgA) [XBC63762.1]; V5734_04825 [XBC64313.1]; V5734_09380 [XBC65178.1]; V5734_21445 (PbpC) [XBC63561.1]
GT107+GT107 (1): V5734_16070 [XBC62564.1]
GT116 (1): V5734_16090 (fragment) [XBC62568.1]
GT119 (2): V5734_15215 (FtsW) [XBC62400.1]; V5734_17225 (RodA) [XBC62764.1]
GTnc (2): V5734_09035 [XBC65114.1]; V5734_04530 (PseG) [XBC64255.1]
PL5 (1): V5734_19350 [XBC63168.1]
CE4 (1): V5734_00600 (PuuE) [XBC61510.1]
CE9 (2): V5734_10650 [XBC65422.1]; V5734_11385 (NagA) [XBC61700.1]
CE11 (1): V5734_15155 (LpxC) [XBC62388.1]
CBM48+GH13 (2): V5734_18085 (GlgB) [XBC62926.1]; V5734_18100 (GlgX) [XBC65610.1]
CBM50 (3): V5734_16155 (LysM) [XBC62580.1]; V5734_08425 [XBC65001.1]; V5734_08930 [XBC65548.1]

The entry described above is Defluviimonas sp. SAOS-178_SWC.